Asparagine biosynthesis III

Organism: Brassica rapa
Source: Plant Reactome R-BRA-1119354; GO: L-asparagine biosynthetic process (GO:0070981)

Inferred computationally, by protein orthology, from the curated rice pathway; names of forms and residue numbers follow that pathway's proteins.

Parent pathway: Amino acid biosynthesis

Steps (the source gives no order):

1. Formation of L-Asn catalyzed by asparagine synthase
Reaction: L-Gln + L-Asp + ATP + H2O -> PPi + L-Glu + L-Asn + AMP
Compartment: cytosol
Catalyst: Homologues of asparagine synthetase, asparagine synthase (glutamine-hydrolyzing) activity (EC 6.3.5.4)
Where:
  L-Gln = L-glutamine zwitterion
  L-Asp = L-aspartate(1-)
  L-Glu = L-glutamate(1-)
  L-Asn = L-asparagine zwitterion
  Homologues of asparagine synthetase = any of A06g507480.1_BraROA, A03p004590.1_BraROA
Follows, from another pathway: Aspartate aminotransferase (in Aspartate biosynthesis I)

2. Aspartate--ammonia ligase
Reaction: L-Asp + NH3 + ATP -> PPi + L-Asn + AMP
Compartment: cytosol
Catalyst: Homologues of asparagine synthetase, aspartate-ammonia ligase activity (EC 6.3.1.1)

Genes (2): A03p004590.1_BraROA, A06g507480.1_BraROA